# Ribosome biogenesis in eukaryotes - Phycodurus eques (leafy seadragon)
KEGG pathway pee03008
Organism: Phycodurus eques (leafy seadragon) (Eukaryotes > Animals > Fishes > other Teleostei)
Genes are placed on KEGG's reference pathway by orthology. The organism may not use every step.
Class: Genetic Information Processing > Translation

[Genes]
pop1 (133401978): ribonucleases P/MRP protein subunit POP1 [K01164; EC 3.1.26.5]
133410234: large subunit 28S/25S ribosomal RNA [K01982]
133398702: 5.8S ribosomal RNA [K01986]
133398722: 5.8S ribosomal RNA [K01986]
133398735: 5.8S ribosomal RNA [K01986]
133398740: 5.8S ribosomal RNA [K01986]
133398760: 5.8S ribosomal RNA [K01986]
133398885: 5.8S ribosomal RNA [K01986]
133410228: 5.8S ribosomal RNA [K01986]
133395659: casein kinase II subunit alpha'-like [K03097; EC 2.7.11.1]
133401757: casein kinase II subunit alpha-like isoform X1 [K03097; EC 2.7.11.1]
csnk2a2b (133402961): casein kinase II subunit alpha' [K03097; EC 2.7.11.1]
csnk2a4 (133409319): casein kinase II subunit alpha isoform X1 [K03097; EC 2.7.11.1]
csnk2b (133395931): casein kinase II subunit beta [K03115]
eif6 (133408615): translation initiation factor 6 [K03264]
pop5 (133399498): ribonuclease P/MRP protein subunit POP5 [K03537; EC 3.1.26.5]
pop4 (133399226): ribonuclease P protein subunit p29 isoform X1 [K03538; EC 3.1.26.5]
rpp30 (133417956): ribonuclease P protein subunit p30 isoform X1 [K03539; EC 3.1.26.5]
drosha (133396716): ribonuclease 3 isoform X1 [K03685; EC 3.1.26.3]
gtpbp4 (133411950): nucleolar GTP-binding protein [K06943]
riok1 (133411632): serine/threonine-protein kinase RIO1 isoform X1 [K07178; EC 2.7.11.1]
riok2 (133400547): serine/threonine-protein kinase RIO2 [K07179; EC 2.7.11.1]
nmd3 (133405080): 60S ribosomal export protein NMD3 [K07562]
ran (133407881): GTP-binding nuclear protein Ran [K07936]
rcl1 (133414250): RNA 3'-terminal phosphate cyclase-like protein [K11108]
gar1 (133407771): H/ACA ribonucleoprotein complex subunit 1 [K11128]
nhp2 (133416021): H/ACA ribonucleoprotein complex subunit 2 [K11129]
nop10 (133402441): H/ACA ribonucleoprotein complex subunit 3 [K11130]
dkc1 (133413183): H/ACA ribonucleoprotein complex subunit 4 [K11131; EC 5.4.99.-]
nob1 (133417057): RNA-binding protein NOB1 [K11883]
xrn1 (133411415): 5'-3' exoribonuclease 1 [K12618; EC 3.1.13.-]
xrn2 (133417250): 5'-3' exoribonuclease 2 [K12619; EC 3.1.13.-]
133418016: NHP2-like protein 1 [K12845]
rexo2 (133416238): oligoribonuclease [K13288; EC 3.1.-.-]
nxf1a (133407859): nuclear RNA export factor [K14284]
nxt2 (133407310): NTF2-related export protein 1/2 [K14285]
xpo1b (133409438): exportin-1 [K14290]
nat10 (133402456): N-acetyltransferase 10 [K14521; EC 2.3.1.-]
rpp38 (133402040): ribonuclease P protein subunit p38 [K14523; EC 3.1.26.5]
rpp25l (133402115): ribonuclease P protein subunit p25-like protein [K14525; EC 3.1.26.5]
133402929: ribonuclease P protein subunit p25-like protein [K14525; EC 3.1.26.5]
133415614: uncharacterized protein LOC133415614 [K14525; EC 3.1.26.5]
pop7 (133397827): ribonuclease P protein subunit p20 isoform X1 [K14527; EC 3.1.26.5]
rpp40 (133411635): ribonuclease P protein subunit p40 isoform X1 [K14530; EC 3.1.26.5]
efl1 (133399219): ribosome assembly protein 1 [K14536; EC 3.6.5.-]
gnl2 (133401279): nuclear GTP-binding protein [K14537]
gnl3 (133408762): nuclear GTP-binding protein [K14538]
gnl3l (133409127): nuclear GTP-binding protein [K14538]
lsg1 (133406168): large subunit GTPase 1 [K14539; EC 3.6.1.-]
nol6 (133400055): U3 small nucleolar RNA-associated protein 22 [K14544]
rrp7a (133414919): ribosomal RNA-processing protein 7 [K14545]
wdr43 (133413169): U3 small nucleolar RNA-associated protein 5 [K14546]
utp4 (133402989): U3 small nucleolar RNA-associated protein 4 [K14548]
utp15 (133399982): U3 small nucleolar RNA-associated protein 15 [K14549]
heatr1 (133417650): U3 small nucleolar RNA-associated protein 10 [K14550]
wdr75 (133410836): NET1-associated nuclear protein 1 (U3 small nucleolar RNA-associated protein 17) [K14552]
utp18 (133414620): U3 small nucleolar RNA-associated protein 18 [K14553]
wdr36 (133413426): U3 small nucleolar RNA-associated protein 21 [K14554]
tbl3 (133414985): U3 small nucleolar RNA-associated protein 13 [K14555]
wdr3 (133410419): U3 small nucleolar RNA-associated protein 12 [K14556]
utp6 (133404590): U3 small nucleolar RNA-associated protein 6 [K14557]
pwp2h (133404236): periodic tryptophan protein 2 [K14558]
mphosph10 (133399200): U3 small nucleolar RNA-associated protein MPP10 [K14559]
imp3 (133411264): U3 small nucleolar ribonucleoprotein protein IMP3 [K14560]
imp4 (133399516): U3 small nucleolar ribonucleoprotein protein IMP4 [K14561]
fbl (133401121): rRNA 2'-O-methyltransferase fibrillarin [K14563; EC 2.1.1.-]
nop56 (133409119): nucleolar protein 56 [K14564]
nop58 (133413964): nucleolar protein 58 [K14565]
fcf1 (133412719): U3 small nucleolar RNA-associated protein 24 [K14566]
si:dkey-251i10.3 (133412601): U3 small nucleolar RNA-associated protein 14 [K14567]
emg1 (133402079): ribosomal RNA small subunit methyltransferase NEP1 [K14568; EC 2.1.1.260]
bms1 (133418103): ribosome biogenesis protein BMS1 [K14569]
133404126: RNA exonuclease 5-like isoform X1 [K14570; EC 3.1.-.-]
nvl (133409759): ribosome biogenesis ATPase [K14571]
mdn1 (133416699): midasin [K14572]
rbm28 (133403140): nucleolar protein 4 [K14573]
sbds (133405592): ribosome maturation protein SDO1 [K14574]
afg2a (133408187): ATPase family gene 2 protein homolog A [K14575]
ak6 (133400486): adenylate kinase isoenzyme 6 [K18532; EC 2.7.4.3]
